UDP-alpha-D-xylose biosynthesis in Aestuariibaculum sediminum

Class: Nucleotide-sugar biosynthesis. Proteins placed by automatic annotation (unreviewed entries).

Other members. Genes: ICJ83_03560 (A0A8J6PYP4)
